One subsystem of EMBL GEMs Spirosoma luteum DSM 19990, a genome-scale metabolic model of Spirosoma luteum DSM 19990: 53 reactions and 27 genes.
The model file names no subsystems; reactions are grouped by the subsystem or pathway that their identifiers have in BiGG, VMH, KEGG or MetaCyc, so a group may be only a fragment of its pathway.

1. Acyl-CoA dehydrogenase (butanoyl-CoA), EC 1.3.99.3
   Butanoyl-CoA + Flavin adenine dinucleotide oxidized <-> Crotonoyl-CoA + Flavin adenine dinucleotide reduced  (cytosol)
   Genes: WP_018618581.1 or WP_018618644.1 or WP_018621166.1

2. 3-hydroxyacyl-CoA dehydratase (3-hydroxybutanoyl-CoA), EC 4.2.1.55
   (S)-3-Hydroxybutanoyl-CoA <-> Crotonoyl-CoA + H2O  (cytosol)
   Genes: WP_018617717.1 or WP_018622493.1

3. Acyl-CoA dehydrogenase (hexanoyl-CoA), EC 1.3.99.3
   Flavin adenine dinucleotide oxidized + Hexanoyl-CoA (n-C6:0CoA) <-> Flavin adenine dinucleotide reduced + Trans-Hex-2-enoyl-CoA  (cytosol)
   Genes: WP_018618581.1 or WP_018618644.1 or WP_018621166.1

4. 3-hydroxyacyl-CoA dehydratase (3-hydroxyhexanoyl-CoA), EC 4.2.1.74
   (S)-3-Hydroxyhexanoyl-CoA <-> H2O + Trans-Hex-2-enoyl-CoA  (cytosol)
   Genes: WP_018617717.1 or WP_018622493.1

5. Acyl-CoA dehydrogenase (octanoyl-CoA), EC 1.3.99.3
   Flavin adenine dinucleotide oxidized + Octanoyl-CoA (n-C8:0CoA) <-> Flavin adenine dinucleotide reduced + Trans-Oct-2-enoyl-CoA  (cytosol)
   Genes: WP_018618644.1 or WP_018621166.1

6. 3-hydroxyacyl-CoA dehydratase (3-hydroxyoctanoyl-CoA), EC 4.2.1.74
   (S)-3-Hydroxyoctanoyl-CoA <-> H2O + Trans-Oct-2-enoyl-CoA  (cytosol)
   Genes: WP_018617717.1 or WP_018622493.1

7. Acyl-CoA dehydrogenase (dodecanoyl-CoA), EC 1.3.99.3
   Dodecanoyl-CoA (n-C12:0CoA) + Flavin adenine dinucleotide oxidized -> Trans-Dodec-2-enoyl-CoA + Flavin adenine dinucleotide reduced  (cytosol)
   Genes: WP_018618644.1 or WP_018621166.1

8. 3-hydroxyacyl-CoA dehydratase (3-hydroxydodecanoyl-CoA), EC 4.2.1.74
   (S)-3-Hydroxydodecanoyl-CoA <-> Trans-Dodec-2-enoyl-CoA + H2O  (cytosol)
   Genes: WP_018617717.1 or WP_018622493.1

9. Acyl-CoA dehydrogenase (tetradecanoyl-CoA), EC 1.3.99.3
   Flavin adenine dinucleotide oxidized + Tetradecanoyl-CoA (n-C14:0CoA) <-> Flavin adenine dinucleotide reduced + Trans-Tetradec-2-enoyl-CoA  (cytosol)
   Genes: WP_018618644.1 or WP_018621166.1

10. 3-cis-2-trans-enoyl-CoA isomerase, EC 5.3.3.8
   Tetradecenoyl-CoA (n-C14:1CoA) <-> Trans-Tetradec-2-enoyl-CoA  (cytosol)
   Genes: WP_018617717.1 or WP_018622493.1

11. 3-hydroxyacyl-CoA dehydratase (3-hydroxytetradecanoyl-CoA), EC 4.2.1.74
   (S)-3-Hydroxytetradecanoyl-CoA <-> H2O + Trans-Tetradec-2-enoyl-CoA  (cytosol)
   Genes: WP_018617717.1 or WP_018622493.1

12. Acyl-CoA dehydrogenase (octadecanoyl-CoA)
   Flavin adenine dinucleotide oxidized + Stearoyl-CoA (n-C18:0CoA) <-> Flavin adenine dinucleotide reduced + Trans-Octadec-2-enoyl-CoA  (cytosol)
   Genes: WP_018618644.1 or WP_018621166.1

13. 3-cis-2-trans-enoyl-CoA isomerase, EC 5.3.3.8
   Octadecenoyl-CoA (n-C18:1CoA) <-> Trans-Octadec-2-enoyl-CoA  (cytosol)
   Genes: WP_018617717.1 or WP_018622493.1

14. 3-hydroxyacyl-CoA dehydratase (3-hydroxyoctadecanoyl-CoA), EC 4.2.1.134
   (S)-3-Hydroxyoctadecanoyl-CoA <-> H2O + Trans-Octadec-2-enoyl-CoA  (cytosol)
   Genes: WP_018617717.1 or WP_018617772.1 or WP_018622493.1

15. 3-cis-2-trans-enoyl-CoA isomerase, EC 5.3.3.8
   Hexadecenoyl-CoA (n-C16:1CoA) <-> Trans-Hexadec-2-enoyl-CoA  (cytosol)
   Genes: WP_018617717.1 or WP_018622493.1

16. Acyl-CoA dehydrogenase (hexadecanoyl-CoA), EC 1.3.99.3
   Flavin adenine dinucleotide oxidized + Palmitoyl-CoA (n-C16:0CoA) <-> Flavin adenine dinucleotide reduced + Trans-Hexadec-2-enoyl-CoA  (cytosol)
   Genes: WP_018618644.1 or WP_018621166.1

17. 3-hydroxyacyl-CoA dehydratase (3-hydroxyhexadecanoyl-CoA), EC 4.2.1.74
   (S)-3-Hydroxyhexadecanoyl-CoA <-> H2O + Trans-Hexadec-2-enoyl-CoA  (cytosol)
   Genes: WP_018617717.1 or WP_018622493.1

18. Acetyl-CoA C-acetyltransferase, EC 2.3.1.9
   2 Acetyl-CoA <-> Acetoacetyl-CoA + Coenzyme A  (cytosol)
   Genes: WP_018618230.1 or WP_018621870.1 or WP_018622243.1 or WP_018622498.1

19. 3-hydroxyacyl-CoA dehydrogenase (acetoacetyl-CoA), EC 1.1.1.35
   Acetoacetyl-CoA + H+ + Nicotinamide adenine dinucleotide - reduced <-> (S)-3-Hydroxybutanoyl-CoA + Nicotinamide adenine dinucleotide  (cytosol)
   Genes: WP_018622493.1 or WP_040586281.1

20. 3-hydroxyacyl-CoA dehydrogenase (acetoacetyl-CoA), EC 1.1.1.35
   (S)-3-Hydroxybutanoyl-CoA + Nicotinamide adenine dinucleotide -> Acetoacetyl-CoA + H+ + Nicotinamide adenine dinucleotide - reduced  (cytosol)
   Genes: WP_018618999.1 or WP_018622493.1

21. 3-ketoacyl-CoA thiolase, EC 2.3.1.9
   Acetoacetyl-CoA + Coenzyme A -> 2 Acetyl-CoA  (cytosol)
   Genes: WP_018622243.1

22. Acetyl-CoA C-acyltransferase (butanoyl-CoA) (r), EC 2.3.1.9
   Acetyl-CoA + Butanoyl-CoA <-> 3-Oxohexanoyl-CoA + Coenzyme A  (cytosol)
   Genes: WP_018618230.1 or WP_018621870.1 or WP_018622243.1

23. 3-hydroxyacyl-CoA dehydrogenase (3-oxohexanoyl-CoA), EC 1.1.1.35
   3-Oxohexanoyl-CoA + H+ + Nicotinamide adenine dinucleotide - reduced <-> (S)-3-Hydroxyhexanoyl-CoA + Nicotinamide adenine dinucleotide  (cytosol)
   Genes: WP_018619028.1 or WP_018622493.1 or WP_040586281.1

24. 3-hydroxyacyl-CoA dehydrogenase (3-oxohexanoyl-CoA), EC 1.1.1.35
   (S)-3-Hydroxyhexanoyl-CoA + Nicotinamide adenine dinucleotide -> 3-Oxohexanoyl-CoA + H+ + Nicotinamide adenine dinucleotide - reduced  (cytosol)
   Genes: WP_018618999.1 or WP_018622493.1

25. Acetyl-CoA C-acyltransferase (hexanoyl-CoA) (r), EC 2.3.1.9
   Acetyl-CoA + Hexanoyl-CoA (n-C6:0CoA) <-> 3-Oxooctanoyl-CoA + Coenzyme A  (cytosol)
   Genes: WP_018618230.1 or WP_018621870.1 or WP_018622243.1

26. 3-hydroxyacyl-CoA dehydrogenase (3-oxooctanoyl-CoA), EC 1.1.1.35
   3-Oxooctanoyl-CoA + H+ + Nicotinamide adenine dinucleotide - reduced <-> (S)-3-Hydroxyoctanoyl-CoA + Nicotinamide adenine dinucleotide  (cytosol)
   Genes: WP_018619028.1 or WP_018622493.1 or WP_040586281.1

27. 3-hydroxyacyl-CoA dehydrogenase (3-oxooctanoyl-CoA), EC 1.1.1.35
   (S)-3-Hydroxyoctanoyl-CoA + Nicotinamide adenine dinucleotide -> 3-Oxooctanoyl-CoA + H+ + Nicotinamide adenine dinucleotide - reduced  (cytosol)
   Genes: WP_018618999.1 or WP_018622493.1

28. Acetyl-CoA C-acyltransferase (octanoyl-CoA) (r), EC 2.3.1.9
   Acetyl-CoA + Octanoyl-CoA (n-C8:0CoA) <-> 3-Oxodecanoyl-CoA + Coenzyme A  (cytosol)
   Genes: WP_018618230.1 or WP_018621870.1 or WP_018622243.1

29. 3-hydroxyacyl-CoA dehydrogenase (3-oxodecanoyl-CoA), EC 1.1.1.35
   3-Oxodecanoyl-CoA + H+ + Nicotinamide adenine dinucleotide - reduced <-> (S)-3-Hydroxydecanoyl-CoA + Nicotinamide adenine dinucleotide  (cytosol)
   Genes: WP_018619028.1 or WP_018622493.1 or WP_040586281.1

30. 3-hydroxyacyl-CoA dehydratase (3-hydroxydecanoyl-CoA), EC 4.2.1.74
   (S)-3-Hydroxydecanoyl-CoA <-> Trans-Dec-2-enoyl-CoA + H2O  (cytosol)
   Genes: WP_018617717.1 or WP_018622493.1

31. Acyl-CoA dehydrogenase (decanoyl-CoA), EC 1.3.99.3
   Decanoyl-CoA (n-C10:0CoA) + Flavin adenine dinucleotide oxidized <-> Trans-Dec-2-enoyl-CoA + Flavin adenine dinucleotide reduced  (cytosol)
   Genes: WP_018618644.1 or WP_018621166.1

32. 3-hydroxyacyl-CoA dehydrogenase (3-oxodecanoyl-CoA), EC 1.1.1.35
   (S)-3-Hydroxydecanoyl-CoA + Nicotinamide adenine dinucleotide -> 3-Oxodecanoyl-CoA + H+ + Nicotinamide adenine dinucleotide - reduced  (cytosol)
   Genes: WP_018618999.1 or WP_018622493.1

33. Acetyl-CoA C-acyltransferase (dodecanoyl-CoA) (r), EC 2.3.1.9
   Acetyl-CoA + Dodecanoyl-CoA (n-C12:0CoA) <-> 3-Oxotetradecanoyl-CoA + Coenzyme A  (cytosol)
   Genes: WP_018618230.1 or WP_018621870.1 or WP_018622243.1

34. 3-hydroxyacyl-CoA dehydrogenase (3-oxotetradecanoyl-CoA), EC 1.1.1.35
   3-Oxotetradecanoyl-CoA + H+ + Nicotinamide adenine dinucleotide - reduced <-> (S)-3-Hydroxytetradecanoyl-CoA + Nicotinamide adenine dinucleotide  (cytosol)
   Genes: WP_018619028.1 or WP_018622493.1 or WP_040586281.1

35. 3-hydroxyacyl-CoA dehydrogenase (3-oxotetradecanoyl-CoA), EC 1.1.1.35
   (S)-3-Hydroxytetradecanoyl-CoA + Nicotinamide adenine dinucleotide -> 3-Oxotetradecanoyl-CoA + H+ + Nicotinamide adenine dinucleotide - reduced  (cytosol)
   Genes: WP_018618999.1 or WP_018622493.1

36. Acetyl-CoA C-acyltransferase (tetradecanoyl-CoA) (r), EC 2.3.1.9
   Acetyl-CoA + Tetradecanoyl-CoA (n-C14:0CoA) <-> 3-Oxohexadecanoyl-CoA + Coenzyme A  (cytosol)
   Genes: WP_018618230.1 or WP_018621870.1 or WP_018622243.1

37. 3-hydroxyacyl-CoA dehydrogenase (3-oxohexadecanoyl-CoA), EC 1.1.1.35
   3-Oxohexadecanoyl-CoA + H+ + Nicotinamide adenine dinucleotide - reduced <-> (S)-3-Hydroxyhexadecanoyl-CoA + Nicotinamide adenine dinucleotide  (cytosol)
   Genes: WP_018619028.1 or WP_018622493.1 or WP_040586281.1

38. 3-hydroxyacyl-CoA dehydrogenase (3-oxohexadecanoyl-CoA), EC 1.1.1.35
   (S)-3-Hydroxyhexadecanoyl-CoA + Nicotinamide adenine dinucleotide -> 3-Oxohexadecanoyl-CoA + H+ + Nicotinamide adenine dinucleotide - reduced  (cytosol)
   Genes: WP_018618999.1 or WP_018622493.1

39. Acetyl-CoA acyltransferase (hexadecanoyl-CoA), (r)
   3-Oxooctadecanoyl-CoA + Coenzyme A <-> Acetyl-CoA + Palmitoyl-CoA (n-C16:0CoA)  (cytosol)
   Genes: WP_018618230.1 or WP_018622243.1

40. Acetyl-CoA carboxylase, EC 6.4.1.2
   Acetyl-CoA + ATP + Bicarbonate -> ADP + H+ + Malonyl-CoA + Phosphate  (cytosol)
   Genes: (WP_018619890.1 and WP_026260848.1) or (WP_018618831.1 and WP_018618832.1 and WP_018619258.1 and WP_018621268.1)

41. Malonyl-CoA-ACP transacylase, EC 2.3.1.86
   Acyl carrier protein + Malonyl-CoA <-> Coenzyme A + Malonyl-[acyl-carrier protein]  (cytosol)
   Genes: WP_026260622.1

42. Beta-ketoacyl-ACP synthase, EC 2.3.1.86
   Acetyl-ACP + H+ + Malonyl-[acyl-carrier protein] -> Acyl carrier protein + Acetoacetyl-ACP + CO2  (cytosol)
   Genes: WP_018617631.1 or WP_018617788.1 or WP_018618829.1

43. Acetyl-CoA ACP transacylase, EC 2.3.1.86
   Acyl carrier protein + Acetyl-CoA <-> Acetyl-ACP + Coenzyme A  (cytosol)
   Genes: WP_018617631.1 or WP_018617788.1 or WP_018618829.1 or WP_018619353.1 or (WP_018617787.1 and WP_018619353.1)

44. Beta-ketoacyl-ACP synthase (2), EC 2.3.1.180
   Acetyl-CoA + H+ + Malonyl-[acyl-carrier protein] -> Acetoacetyl-ACP + CO2 + Coenzyme A  (cytosol)
   Genes: WP_018617631.1 or WP_018617788.1 or WP_018618829.1 or WP_018619353.1

45. 3-hydroxy-myristoyl-ACP synthesis
   Dodecanoyl-ACP (n-C12:0ACP) + 2 H+ + Malonyl-[acyl-carrier protein] + Nicotinamide adenine dinucleotide phosphate - reduced -> (R)-3-Hydroxytetradecanoyl-[acyl-carrier protein] + Acyl carrier protein + CO2 + Nicotinamide adenine dinucleotide phosphate  (cytosol)
   Genes: WP_018617788.1 and WP_018621288.1

46. Malonyl-ACP decarboxylase, EC 4.1.1.87
   H+ + Malonyl-[acyl-carrier protein] -> Acetyl-ACP + CO2  (cytosol)
   Genes: WP_018617631.1 or WP_018617788.1 or WP_018618829.1

47. Acetyl-CoA C-acyltransferase (decanoyl-CoA) (r), EC 2.3.1.9
   3-Oxododecanoyl-CoA + Coenzyme A -> Acetyl-CoA + Decanoyl-CoA (n-C10:0CoA)  (cytosol)
   Genes: WP_018618230.1 or WP_018621870.1 or WP_018622243.1

48. CDP-Diacylglycerol pyrophostatase (Ecoli)
   H2O + 0.02 CDPdiacylglycerol (E coli) -> CMP + 2 H+ + 0.02 Phosphatidate (E.coli)  (cytosol)

49. CDP-Diacylglycerol synthetase (Ecoli)
   CTP + H+ + 0.02 Phosphatidate (E.coli) <-> Diphosphate + 0.02 CDPdiacylglycerol (E coli)  (cytosol)
   Genes: WP_018620620.1

50. 3-hydroxyacyl-CoA dehydrogenase (3-oxododecanoyl-CoA), EC 1.1.1.35
   3-Oxododecanoyl-CoA + H+ + Nicotinamide adenine dinucleotide - reduced <-> (S)-3-Hydroxydodecanoyl-CoA + Nicotinamide adenine dinucleotide  (cytosol)
   Genes: WP_018619028.1 or WP_018622493.1 or WP_040586281.1

51. 3-hydroxyacyl-CoA dehydrogenase (3-oxododecanoyl-CoA), EC 1.1.1.35
   (S)-3-Hydroxydodecanoyl-CoA + Nicotinamide adenine dinucleotide -> 3-Oxododecanoyl-CoA + H+ + Nicotinamide adenine dinucleotide - reduced  (cytosol)
   Genes: WP_018618999.1 or WP_018622493.1

52. 3-hydroxyacyl-CoA dehydrogenase (3-oxooctadecanoyl-CoA), peroxisomal, EC 1.1.1.35
   3-Oxooctadecanoyl-CoA + H+ + Nicotinamide adenine dinucleotide - reduced <-> (S)-3-Hydroxyoctadecanoyl-CoA + Nicotinamide adenine dinucleotide  (cytosol)
   Genes: WP_018622493.1 or WP_040586281.1

53. 3-hydroxyacyl-CoA dehydrogenase (3-oxooctadecanoyl-CoA), EC 1.1.1.35
   (S)-3-Hydroxyoctadecanoyl-CoA + Nicotinamide adenine dinucleotide -> 3-Oxooctadecanoyl-CoA + H+ + Nicotinamide adenine dinucleotide - reduced  (cytosol)
   Genes: WP_018622493.1

Genes: WP_018618230.1, WP_018621870.1, WP_018622243.1, WP_018622498.1, WP_018619890.1, WP_026260848.1, WP_018618831.1, WP_018618832.1, WP_018619258.1, WP_018621268.1, WP_018618581.1, WP_018618644.1, WP_018621166.1, WP_018617631.1, WP_018617788.1, WP_018618829.1, WP_018619353.1, WP_018617787.1, WP_018617717.1, WP_018622493.1, WP_018620620.1, WP_018617772.1, WP_040586281.1, WP_018618999.1, WP_018619028.1, WP_018621288.1, WP_026260622.1

Subsystem: Membrane Lipid Metabolism